Ubiquinone and other terpenoid-quinone biosynthesis - Mycobacterium paraterrae
KEGG pathway mpaa00130
Organism: Mycobacterium paraterrae (Prokaryotes > Bacteria > Actinomycetota > Mycobacterium)
The steps and any description are KEGG's general ones. This genome's genes are matched to them by orthology.
Class: Metabolism > Metabolism of cofactors and vitamins

Ubiquinone (UQ), also called coenzyme Q, and plastoquinone (PQ) are electron carriers in oxidative phosphorylation and photosynthesis, respectively. The quinoid nucleus of ubiquinone is derived from the shikimate pathway; 4-hydroxybenzoate is directly formed from chorismate in bacteria, while it can be formed from either chorismate or tyrosine in yeast. The following biosynthesis of terpenoid moiety involves reactions of prenylation, decarboxylation, and three hydroxylations alternating with three methylations. The order of these reactions are somewhat different between bacteria and yeast. Phylloquinone (vitamin K1), menaquinone (vitamin K2), and tocopherol (vitamin E) are fat-soluble vitamins. Phylloquinone is a compound present in all photosynthetic plants serving as a cofactor for photosystem I-mediated electron transport. Menaquinone is an obligatory component of the electron-transfer pathway in bacteria.

Menaquinone biosynthesis, chorismate (+ polyprenyl-PP) => menaquinol (module M00116, partly present):
Step 1: Chorismate <=> Isochorismate (R01717, EC 5.4.4.2). Catalysed by isochorismate synthase: MKK62_18350.
Step 2: Isochorismate => 2-Succinyl-5-enolpyruvyl-6-hydroxy-3-cyclohexene-1-carboxylate. Isochorismate + 2-Oxoglutarate <=> 2-Succinyl-5-enolpyruvyl-6-hydroxy-3-cyclohexene-1-carboxylate + CO2 (R08165, EC 2.2.1.9). Catalysed by 2-succinyl-5-enolpyruvyl-6-hydroxy-3-cyclohexene-1-carboxylate synthase: menD (MKK62_20955).
Step 3: 2-Succinyl-5-enolpyruvyl-6-hydroxy-3-cyclohexene-1-carboxylate => (1R,6R)-6-Hydroxy-2-succinylcyclohexa-2,4-diene-1-carboxylate. Reaction R08166. No gene is listed for this step.
Step 4: (1R,6R)-6-Hydroxy-2-succinylcyclohexa-2,4-diene-1-carboxylate => 2-Succinylbenzoate. 2-Succinylbenzoate + H2O <=> (1R,6R)-6-Hydroxy-2-succinylcyclohexa-2,4-diene-1-carboxylate (R04031, EC 4.2.1.113). Catalysed by o-succinylbenzoate synthase: MKK62_20980.
Step 5: 2-Succinylbenzoate => 2-Succinylbenzoyl-CoA. ATP + 2-Succinylbenzoate + CoA <=> AMP + Diphosphate + 2-Succinylbenzoyl-CoA (R04030, EC 6.2.1.26). Catalysed by o-succinylbenzoate---CoA ligase: menE (MKK62_21045).
Step 6: 2-Succinylbenzoyl-CoA <=> 1,4-Dihydroxy-2-naphthoyl-CoA. 2-Succinylbenzoyl-CoA <=> 1,4-Dihydroxy-2-naphthoyl-CoA + H2O (R07263, EC 4.1.3.36). Catalysed by naphthoate synthase: MKK62_01625, MKK62_21015.
Step 7: 1,4-Dihydroxy-2-naphthoyl-CoA => 1,4-Dihydroxy-2-naphthoate. 1,4-Dihydroxy-2-naphthoyl-CoA + H2O <=> 1,4-Dihydroxy-2-naphthoate + CoA (R07262, EC 3.1.2.28). Catalysed by 1,4-dihydroxy-2-naphthoyl-CoA hydrolase: MKK62_12315.
Step 8: 1,4-Dihydroxy-2-naphthoate + all-trans-Polyprenyl diphosphate => Demethylmenaquinol. all-trans-Polyprenyl diphosphate + 1,4-Dihydroxy-2-naphthoate <=> Demethylmenaquinol + Diphosphate + CO2 (R10757, EC 2.5.1.74). Catalysed by 1,4-dihydroxy-2-naphthoate polyprenyltransferase: MKK62_21060, MKK62_21420.
Step 9: Demethylmenaquinol => Menaquinol. Demethylmenaquinol + S-Adenosyl-L-methionine <=> Menaquinol + S-Adenosyl-L-homocysteine (R09736, EC 2.1.1.163). Catalysed by demethylmenaquinone methyltransferase / 2-methoxy-6-polyprenyl-1,4-benzoquinol methylase: MKK62_20930.

Further reactions:
* 2-Methoxy-6-all-trans-polyprenyl-1,4-benzoquinol => 5-Methoxy-2-methyl-3-(all-trans-polyprenyl)benzene-1,4-diol. S-Adenosyl-L-methionine + 2-Methoxy-6-all-trans-polyprenyl-1,4-benzoquinol <=> S-Adenosyl-L-homocysteine + 5-Methoxy-2-methyl-3-(all-trans-polyprenyl)benzene-1,4-diol (R09737, EC 2.1.1.201). Catalysed by demethylmenaquinone methyltransferase / 2-methoxy-6-polyprenyl-1,4-benzoquinol methylase: MKK62_20930.
* 4-Hydroxy-3-polyprenylbenzoate => 2-Polyprenylphenol. 2-Polyprenylphenol + CO2 <=> 4-Hydroxy-3-polyprenylbenzoate (R04985, EC 4.1.1.98). Catalysed by flavin prenyltransferase: MKK62_26055.
* 2-Polyprenyl-6-methoxy-1,4-benzoquinone + S-Adenosyl-L-methionine <=> 2-Polyprenyl-3-methyl-6-methoxy-1,4-benzoquinone + S-Adenosyl-L-homocysteine (R08774). Catalysed by demethylmenaquinone methyltransferase / 2-methoxy-6-polyprenyl-1,4-benzoquinol methylase: MKK62_20930.
